Propanoyl-CoA degradation in Bradyrhizobium nitroreducens

Class: Metabolic intermediate metabolism. Proteins placed by automatic annotation (unreviewed entries).

Sub-pathway: succinyl-CoA from propanoyl-CoA
Step 1 of 3: propionyl-CoA carboxylase (EC 6.4.1.3). Genes: TSA1_25240 (A0A2M6UGQ9)
  propanoyl-CoA + hydrogencarbonate + ATP = (S)-methylmalonyl-CoA + ADP + phosphate + H(+) [RHEA:23720]
